Organism: Roseibium aggregatum. Proteins placed by automatic annotation (unreviewed entries).

Member: cytochrome-c oxidase (EC 7.1.1.9). Genes: fixN (LAL4801_03664, A0A0M6Y542), ctaD (LAL4801_03387, A0A0M6Y805)
  4 Fe(II)-[cytochrome c] + O2 + 8 H(+)(in) = 4 Fe(III)-[cytochrome c] + 2 H2O + 4 H(+)(out) [RHEA:11436]
Other members. Genes: fixP (LAL4801_03667, A0A0M6Y740)

Pathway: oxidative phosphorylation (energy metabolism) in Roseibium aggregatum.
